# Lipid metabolism > glycerolipid biosynthesis > phosphatidate > plastidial phosphatidate biosynthesis

Organism: Selaginella moellendorffii
Source: MapMan bin assignment (PLAZA 5.0)

Lipid metabolism > glycerolipid biosynthesis > phosphatidate > plastidial phosphatidate biosynthesis > glycerol-3-phosphate acyltransferase (ATS1) (1):
- SMO244G0022

Lipid metabolism > glycerolipid biosynthesis > phosphatidate > plastidial phosphatidate biosynthesis > lysophosphatidate acyltransferase (ATS2) (1):
- SMO367G0591

Identifier: 5.2.1.1
Parent bin: Lipid metabolism > glycerolipid biosynthesis > phosphatidate
Child terms with annotated genes: Lipid metabolism > glycerolipid biosynthesis > phosphatidate > plastidial phosphatidate biosynthesis > glycerol-3-phosphate acyltransferase (ATS1) (1); Lipid metabolism > glycerolipid biosynthesis > phosphatidate > plastidial phosphatidate biosynthesis > lysophosphatidate acyltransferase (ATS2) (1)
